2490856.3 (emmamglass/ProbioticsAndWomensHealth): Peptidoglycan biosynthesis
Organism: Paenibacillus oralis
6 reactions and 22 genes.
The model file names no subsystems; reactions are grouped by the subsystem or pathway that their identifiers have in BiGG, VMH, KEGG or MetaCyc, so a group may be only a fragment of its pathway.
Identifiers like spos:DV702_09960 are KEGG genes, often of other species, which seem to stand in for this genome's matching genes.

reaction | equation | compartment | EC | gene rule | PMID
rxn03140_c: Udp-N-Acetylmuramoyl-L-Alanyl-D-Glutamyl-L-Lysine:Alanyl-D-Alanine Ligase (Adp-Forming) | UDP-N-acetylmuramoyl-L-alanyl-D-glutamyl-L-lysine + ATP + Ala-Ala <=> UDP-N-acetylmuramoyl-L-alanyl-D-glutamyl-L-lysyl-D-alanyl-D-alanine + ADP + Phosphate + H+ | cytosol | 6.3.2.10 | spos:DV702_09960 or lgy:T479_09385 or slac:SKTS_14590 or halk:CUU95_12670 or dsf:UWK_01734 or mmc:Mmcs_4665 or hmo:HM1_1592 or psyo:PB01_01875 or lyb:C3943_19730 or plen:EIM92_12570 or lyz:DCE79_09165 | -
rxn03901_c: Undecaprenyl-diphosphate phosphohydrolase | Bactoprenyl diphosphate + H2O => Undecaprenylphosphate + Phosphate + 2 H+ | cytosol | 3.6.1.27 | pta:HPL003_22820 or pprt:ET464_16915 or ppm:PPSC2_07015 or plw:D5F53_03565 or plen:EIM92_19880 or gym:GYMC10_0115 or vah:G7081_02750 | -
rxn03903_c: Udpmurac(Oyl-L-Ala-D-Gamma-Glu-L-Lys-D-Ala-D-Ala):Undecaprenyl-Phosphate Phospho-N-Acetylmuramoyl-Pentapeptide-Transferase | UDPMurAc(oyl-L-Ala-D-gamma-Glu-L-Lys-D-Ala-D-Ala) + Undecaprenylphosphate <=> MurAc(oyl-L-Ala-D-gamma-Glu-L-Lys-D-Ala-D-Ala)-diphospho- undecaprenol + UMP | cytosol | 2.7.8.13 | plen:EIM92_12575 | -
rxn03904_c: Udp-N-Acetylmuramoyl-L-Alanyl-Gamma-D-Glutamyl-Meso-2,6-Diaminopimeloyl-D-Alanyl-D-Alanine:Undecaprenyl-Phosphate Phospho-N-Acetylmuramoyl-Pentapeptide-Transferase | Undecaprenylphosphate + UDP-N-acetylmuramoyl-L-alanyl-D-glutamyl-6-carboxy-L-lysyl-D-alanyl- D-alanine <=> UMP + Undecaprenyl-diphospho-N-acetylmuramoyl-L-alanyl-D-glutamyl-meso-2-6-diaminopimeloyl-D-alanyl-D-alanine | cytosol | 2.7.8.13 | plen:EIM92_12575 | -
rxn03408_c: Udp-N-Acetyl-D-Glucosamine:Undecaprenyl-Diphospho-N-Acetylmuramoyl-L-Alanyl-Gamma-D-Glutamyl-Meso-2,6-Diaminopimeloyl-D-Alanyl-D-Alanine 4-Beta-N-Acetylglucosaminlytransferase | Undecaprenyl-diphospho-N-acetylmuramoyl-L-alanyl-D-glutamyl-meso-2-6-diaminopimeloyl-D-alanyl-D-alanine + UDP-N-acetylglucosamine <=> Undecaprenyl-diphospho-N-acetylmuramoyl--N-acetylglucosamine-L-ala-D-glu-meso-2-6-diaminopimeloyl-D-ala-D-ala + UDP | cytosol | 2.4.1.227 | pyg:AWM70_11090 or plen:EIM92_12590 or lxy:O159_16300 | -
rxn03933_c: Udp-N-Acetyl-D-Glucosamine:N-Acetyl-Alpha-D-Muramyl(Oyl-L-Ala-Gamma-D-Glu-L-Lys-D-Ala-D-Ala)-Diphosphoundecaprenol 4-Beta-N-Acetylglucosaminlytransferase | MurAc(oyl-L-Ala-D-gamma-Glu-L-Lys-D-Ala-D-Ala)-diphospho- undecaprenol + UDP-N-acetylglucosamine <=> Undecaprenyl-diphospho-N-acetylmuramoyl-(N-acetylglucosamine)-L-alanyl-gamma-D-glutamyl-L-lysyl-D-alanyl-D-alanine + UDP | cytosol | 2.4.1.227 | pyg:AWM70_11090 or plen:EIM92_12590 or lxy:O159_16300 | -